A KEGG organism pathway
Organism: Croceicoccus marinus (Prokaryotes > Bacteria > Alphaproteobacteria > Croceicoccus)
Derived from the reference map by orthology, which does not show that the pathway is active here.

Reaction sequence 1
1. L-Glutamate => N-Acetyl-L-glutamate. Acetyl-CoA + L-Glutamate <=> CoA + N-Acetyl-L-glutamate (R00259, EC 2.3.1.1). Catalysed by glutamate N-acetyltransferase / amino-acid N-acetyltransferase: A9D14_03045.
2. N-Acetyl-L-glutamate => N-Acetyl-L-glutamate 5-phosphate. ATP + N-Acetyl-L-glutamate <=> ADP + N-Acetyl-L-glutamate 5-phosphate (R02649, EC 2.7.2.8). Catalysed by acetylglutamate kinase: A9D14_02790.
3. N-Acetyl-L-glutamate 5-phosphate => N-Acetyl-L-glutamate 5-semialdehyde. N-Acetyl-L-glutamate 5-semialdehyde + Orthophosphate + NADP+ <=> N-Acetyl-L-glutamate 5-phosphate + NADPH + H+ (R03443, EC 1.2.1.38). Catalysed by N-acetyl-gamma-glutamyl-phosphate reductase: A9D14_10525.
4. N-Acetyl-L-glutamate 5-semialdehyde => N-Acetylornithine. N-Acetylornithine + 2-Oxoglutarate <=> N-Acetyl-L-glutamate 5-semialdehyde + L-Glutamate (R02283, EC 2.6.1.11). Catalysed by acetylornithine/N-succinyldiaminopimelate aminotransferase: A9D14_00440.
5. N-Acetylornithine <=> L-Ornithine. N-Acetylornithine + L-Glutamate <=> L-Ornithine + N-Acetyl-L-glutamate (R02282, EC 2.3.1.35). Catalysed by glutamate N-acetyltransferase / amino-acid N-acetyltransferase: A9D14_03045.

Reaction sequence 2
1. Carbamoyl phosphate + L-Ornithine => L-Citrulline. Carbamoyl phosphate + L-Ornithine <=> Orthophosphate + L-Citrulline (R01398, EC 2.1.3.3). Catalysed by ornithine carbamoyltransferase: A9D14_00445.
2. L-Citrulline + L-Aspartate => N-(L-Arginino)succinate. ATP + L-Citrulline + L-Aspartate <=> AMP + Diphosphate + N-(L-Arginino)succinate (R01954, EC 6.3.4.5). Catalysed by argininosuccinate synthase: A9D14_04910.
3. N-(L-Arginino)succinate => L-Arginine + Fumarate. N-(L-Arginino)succinate <=> Fumarate + L-Arginine (R01086, EC 4.3.2.1). Catalysed by argininosuccinate lyase: A9D14_09110.

Reaction sequence 3 (genes listed for only part of it)
1. Ammonia => L-Glutamine. ATP + L-Glutamate + Ammonia <=> ADP + Orthophosphate + L-Glutamine (R00253, EC 6.3.1.2). Catalysed by glutamine synthetase: A9D14_10535.
2. L-Glutamine => Carbamoyl phosphate. 2 ATP + L-Glutamine + HCO3- + H2O <=> 2 ADP + Orthophosphate + L-Glutamate + Carbamoyl phosphate (R00575, EC 6.3.5.5). Catalysed by carbamoyl-phosphate synthase large subunit: A9D14_06200; carbamoyl-phosphate synthase small subunit: A9D14_06195.
3. Carbamoyl phosphate => L-Citrulline. Reaction R01398 (A9D14_00445), as in step 1 of reaction sequence 2.
4. L-Citrulline => N-(L-Arginino)succinate. Reaction R01954 (A9D14_04910), as in step 2 of reaction sequence 2.
5. N-(L-Arginino)succinate => L-Arginine. Reaction R01086 (A9D14_09110), as in step 3 of reaction sequence 2.
6. L-Arginine => CO2 + Ammonia. Reaction R13308. No gene is listed for this step.

Further reactions
- L-Glutamate <=> Ammonia. L-Glutamate + NAD+ + H2O <=> 2-Oxoglutarate + Ammonia + NADH + H+ (R00243, EC 1.4.1.2). Catalysed by glutamate dehydrogenase: A9D14_01115.
- L-Glutamine => Ammonia. L-Glutamine + H2O <=> L-Glutamate + Ammonia (R00256, EC 3.5.1.2, 6.3.5.5). Catalysed by carbamoyl-phosphate synthase large subunit: A9D14_06200; carbamoyl-phosphate synthase small subunit: A9D14_06195; phosphoribosylformylglycinamidine synthase subunit PurQ / glutaminase: A9D14_08685.
- Urea <=> Urea-1-carboxylate. ATP + Urea + HCO3- <=> ADP + Orthophosphate + Urea-1-carboxylate (R00774, EC 6.3.4.6). Catalysed by urea/guanidine carboxylase: A9D14_08320.
- Urea-1-carboxylate => CO2. Urea-1-carboxylate + H2O <=> 2 CO2 + 2 Ammonia (R00005, EC 3.5.1.54). Catalysed by allophanate hydrolase: A9D14_08325.
- 2-Oxoglutarate => L-Glutamate. L-Aspartate + 2-Oxoglutarate <=> Oxaloacetate + L-Glutamate (R00355, EC 2.6.1.1). Catalysed by aspartate aminotransferase: A9D14_12010.

Name of this pathway: Arginine biosynthesis - Croceicoccus marinus
KEGG pathway cman00220
Class: Metabolism > Amino acid metabolism

Modules complete in this genome
- Ornithine biosynthesis, glutamate => ornithine (M00028)
- Arginine biosynthesis, ornithine => arginine (M00844)
